L-threonine biosynthesis in Bizionia argentinensis JUB59

Class: Amino-acid biosynthesis. Proteins placed by automatic annotation (unreviewed entries).

Sub-pathway: L-threonine from L-aspartate
Step 1 of 5: aspartate kinase (EC 2.7.2.4). Genes: BZARG_1260 (G2ECZ0), BZARG_2858 (G2EDC6)
  L-aspartate + ATP = 4-phospho-L-aspartate + ADP [RHEA:23776]
Step 1 of 5: aspartate kinase (EC 2.7.2.4); homoserine dehydrogenase (EC 1.1.1.3). Genes: BZARG_1357 (G2EDK7)
  L-aspartate + ATP = 4-phospho-L-aspartate + ADP [RHEA:23776]
  L-homoserine + NAD(+) = L-aspartate 4-semialdehyde + NADH + H(+) [RHEA:15757]
  L-homoserine + NADP(+) = L-aspartate 4-semialdehyde + NADPH + H(+) [RHEA:15761]
Step 2 of 5: aspartate-semialdehyde dehydrogenase (EC 1.2.1.11). Genes: asd (BZARG_1098, G2EEJ7)
  L-aspartate 4-semialdehyde + phosphate + NADP(+) = 4-phospho-L-aspartate + NADPH + H(+) [RHEA:24284]
